Pathway: Peptidoglycan biosynthesis - Dehalogenimonas sp. WBC-2
KEGG pathway dew00550
Organism: Dehalogenimonas sp. WBC-2 (Prokaryotes > Bacteria > Chloroflexota > Dehalogenimonas)
Derived from the reference map by orthology, which does not show that the pathway is active here.
Class: Metabolism > Glycan biosynthesis and metabolism

Reactions
  D-Alanine <=> D-Alanyl-D-alanine. ATP + 2 D-Alanine <=> ADP + Orthophosphate + D-Alanyl-D-alanine (R01150, EC 6.3.2.4). Catalysed by D-alanine-D-alanine ligase: DGWBC_0680, DGWBC_0681.
  trans,trans-Farnesyl diphosphate => di-trans,poly-cis-Undecaprenyl diphosphate. trans,trans-Farnesyl diphosphate + 8 Isopentenyl diphosphate <=> di-trans,poly-cis-Undecaprenyl diphosphate + 8 Diphosphate (R06447, EC 2.5.1.31). Catalysed by undecaprenyl diphosphate synthase: DGWBC_0880, DGWBC_0348.
